Pathway: Ubiquinone and other terpenoid-quinone biosynthesis - Polaribacter huanghezhanensis
KEGG pathway phg00130
Organism: Polaribacter huanghezhanensis (Prokaryotes > Bacteria > Bacteroidota > Polaribacter)
Derived from the reference map by orthology, which does not show that the pathway is active here.
Class: Metabolism > Metabolism of cofactors and vitamins

[Menaquinone biosynthesis, chorismate (+ polyprenyl-PP) => menaquinol (module M00116, partly present)]
1) Chorismate <=> Isochorismate (R01717, EC 5.4.4.2). Catalysed by isochorismate synthase: pchA (KCTC32516_02254).
2) Isochorismate => 2-Succinyl-5-enolpyruvyl-6-hydroxy-3-cyclohexene-1-carboxylate. Isochorismate + 2-Oxoglutarate <=> 2-Succinyl-5-enolpyruvyl-6-hydroxy-3-cyclohexene-1-carboxylate + CO2 (R08165, EC 2.2.1.9). Catalysed by 2-succinyl-5-enolpyruvyl-6-hydroxy-3-cyclohexene-1-carboxylate synthase: menD (KCTC32516_02367).
3) 2-Succinyl-5-enolpyruvyl-6-hydroxy-3-cyclohexene-1-carboxylate => (1R,6R)-6-Hydroxy-2-succinylcyclohexa-2,4-diene-1-carboxylate. Reaction R08166. No gene is listed for this step.
4) (1R,6R)-6-Hydroxy-2-succinylcyclohexa-2,4-diene-1-carboxylate => 2-Succinylbenzoate. 2-Succinylbenzoate + H2O <=> (1R,6R)-6-Hydroxy-2-succinylcyclohexa-2,4-diene-1-carboxylate (R04031, EC 4.2.1.113). Catalysed by o-succinylbenzoate synthase: ykfB (KCTC32516_00045).
5) 2-Succinylbenzoate => 2-Succinylbenzoyl-CoA. ATP + 2-Succinylbenzoate + CoA <=> AMP + Diphosphate + 2-Succinylbenzoyl-CoA (R04030, EC 6.2.1.26). Catalysed by o-succinylbenzoate---CoA ligase: menE (KCTC32516_00043).
6) 2-Succinylbenzoyl-CoA <=> 1,4-Dihydroxy-2-naphthoyl-CoA. 2-Succinylbenzoyl-CoA <=> 1,4-Dihydroxy-2-naphthoyl-CoA + H2O (R07263, EC 4.1.3.36). Catalysed by naphthoate synthase: menB (KCTC32516_02364).
7) 1,4-Dihydroxy-2-naphthoyl-CoA => 1,4-Dihydroxy-2-naphthoate. 1,4-Dihydroxy-2-naphthoyl-CoA + H2O <=> 1,4-Dihydroxy-2-naphthoate + CoA (R07262, EC 3.1.2.28). Catalysed by 1,4-dihydroxy-2-naphthoyl-CoA hydrolase: KCTC32516_02256.
8) 1,4-Dihydroxy-2-naphthoate + all-trans-Polyprenyl diphosphate => Demethylmenaquinol. all-trans-Polyprenyl diphosphate + 1,4-Dihydroxy-2-naphthoate <=> Demethylmenaquinol + Diphosphate + CO2 (R10757, EC 2.5.1.74). Catalysed by 1,4-dihydroxy-2-naphthoate polyprenyltransferase: menA (KCTC32516_00050).
9) Demethylmenaquinol => Menaquinol. Demethylmenaquinol + S-Adenosyl-L-methionine <=> Menaquinol + S-Adenosyl-L-homocysteine (R09736, EC 2.1.1.163). Catalysed by demethylmenaquinone methyltransferase / 2-methoxy-6-polyprenyl-1,4-benzoquinol methylase: menG (KCTC32516_00347).

[Further reactions]
  2-Methoxy-6-all-trans-polyprenyl-1,4-benzoquinol => 5-Methoxy-2-methyl-3-(all-trans-polyprenyl)benzene-1,4-diol. S-Adenosyl-L-methionine + 2-Methoxy-6-all-trans-polyprenyl-1,4-benzoquinol <=> S-Adenosyl-L-homocysteine + 5-Methoxy-2-methyl-3-(all-trans-polyprenyl)benzene-1,4-diol (R09737, EC 2.1.1.201). Catalysed by demethylmenaquinone methyltransferase / 2-methoxy-6-polyprenyl-1,4-benzoquinol methylase: menG.
  3-(4-Hydroxyphenyl)pyruvate => Homogentisate. 3-(4-Hydroxyphenyl)pyruvate + Oxygen <=> Homogentisate + CO2 (R02521, EC 1.13.11.27). Catalysed by 4-hydroxyphenylpyruvate dioxygenase: hpd (KCTC32516_00507).
  2-Polyprenyl-6-methoxy-1,4-benzoquinone + S-Adenosyl-L-methionine <=> 2-Polyprenyl-3-methyl-6-methoxy-1,4-benzoquinone + S-Adenosyl-L-homocysteine (R08774). Catalysed by demethylmenaquinone methyltransferase / 2-methoxy-6-polyprenyl-1,4-benzoquinol methylase: menG.
